MapMan bin: Vesicle trafficking > post-Golgi trafficking > vesicle tethering > TRAPP-II complex-specific components
Species: Physcomitrium patens
Database: MapMan bin assignment (PLAZA 5.0)
Identifier: 22.3.4.6
Parent bin: Vesicle trafficking > post-Golgi trafficking > vesicle tethering
Child terms with annotated genes: Vesicle trafficking > post-Golgi trafficking > vesicle tethering > TRAPP-II complex-specific components > component TRS120/VAN4 (2); Vesicle trafficking > post-Golgi trafficking > vesicle tethering > TRAPP-II complex-specific components > component TRS130/CLUB (2); Vesicle trafficking > post-Golgi trafficking > vesicle tethering > TRAPP-II complex-specific components > component TRAPPC2L (2); Vesicle trafficking > post-Golgi trafficking > vesicle tethering > TRAPP-II complex-specific components > component TRAPPC13 (1); Vesicle trafficking > post-Golgi trafficking > vesicle tethering > TRAPP-II complex-specific components > plant-specific component TRIPP (1)

Vesicle trafficking > post-Golgi trafficking > vesicle tethering > TRAPP-II complex-specific components > component TRS120/VAN4 (2):
- LOC112272671 (trafficking protein particle complex II-specific subunit 120 homolog)
- LOC112275060 (trafficking protein particle complex II-specific subunit 120 homolog)

Vesicle trafficking > post-Golgi trafficking > vesicle tethering > TRAPP-II complex-specific components > component TRS130/CLUB (2):
LOC112277922, Pp3c3_4080

Vesicle trafficking > post-Golgi trafficking > vesicle tethering > TRAPP-II complex-specific components > component TRAPPC2L (2):
- LOC112289912 (uncharacterized LOC112289912)
- LOC112290848 (uncharacterized LOC112290848)

Vesicle trafficking > post-Golgi trafficking > vesicle tethering > TRAPP-II complex-specific components > component TRAPPC13 (1):
LOC112280175

Vesicle trafficking > post-Golgi trafficking > vesicle tethering > TRAPP-II complex-specific components > plant-specific component TRIPP (1):
- LOC112293887 (uncharacterized LOC112293887)
